Molybdopterin biosynthesis in Pythium oligandrum

Class: Cofactor biosynthesis. Proteins placed by automatic annotation (unreviewed entries).

Member: molybdopterin synthase (EC 2.8.1.12). Genes: Poli38472_002426 (A0A8K1CIT3)
  2 [molybdopterin-synthase sulfur-carrier protein]-C-terminal-Gly-aminoethanethioate + cyclic pyranopterin phosphate + H2O = molybdopterin + 2 [molybdopterin-synthase sulfur-carrier protein]-C-terminal Gly-Gly + 2 H(+) [RHEA:26333]
Member: molybdopterin molybdotransferase (EC 2.10.1.1); molybdopterin adenylyltransferase (EC 2.7.7.75). Genes: Poli38472_012271 (A0A8K1FKI6)
  adenylyl-molybdopterin + molybdate = Mo-molybdopterin + AMP + H(+) [RHEA:35047]
  molybdopterin + ATP + H(+) = adenylyl-molybdopterin + diphosphate [RHEA:31331]
Member: GTP 3',8-cyclase (EC 4.1.99.22). Genes: Poli38472_008406 (A0A8K1CME9)
  GTP + AH2 + S-adenosyl-L-methionine = (8S)-3',8-cyclo-7,8-dihydroguanosine 5'-triphosphate + 5'-deoxyadenosine + L-methionine + A + H(+) [RHEA:49576]
Other members. Genes: Poli38472_011262 (A0A8K1CPY7), Poli38472_014793 (A0A8K1FMQ2)
